Styrene degradation - Planococcus shixiaomingii
KEGG pathway pshx00643
Organism: Planococcus shixiaomingii (Prokaryotes > Bacteria > Bacilli > Planococcus)
Derived from the reference map by orthology, which does not show that the pathway is active here.
Only part of this genome's gene assignments is listed here.
Class: Metabolism > Xenobiotics biodegradation and metabolism

Reactions:
* Acrylamide => Acrylic acid. Acrylic acid + Ammonia <=> Acrylamide + H2O (R05551, EC 3.5.1.4). Catalysed by amidase: QWY21_03380, QWY21_03395, QWY21_05275, QWY21_14960, QWY21_16845.
* 3-Vinylcatechol => 2-Hydroxy-6-oxoocta-2,4,7-trienoate. 3-Vinylcatechol + Oxygen <=> 2-Hydroxy-6-oxoocta-2,4,7-trienoate (R05404, EC 1.13.11.2). Catalysed by catechol 2,3-dioxygenase: QWY21_02070, QWY21_06520.
* 2-Hydroxy-6-oxoocta-2,4,7-trienoate => Acrylic acid + 2-Hydroxy-2,4-pentadienoate. 2-Hydroxy-6-oxoocta-2,4,7-trienoate + H2O <=> 2-Hydroxy-2,4-pentadienoate + Acrylic acid (R05362, EC 3.7.1.9). Catalysed by 2-hydroxymuconate-semialdehyde hydrolase: QWY21_10800, QWY21_10890, QWY21_17760.
* 2-Phenylacetamide => Phenylacetic acid. 2-Phenylacetamide + H2O <=> Phenylacetic acid + Ammonia (R02540, EC 3.5.1.4). Catalysed by amidase: QWY21_03380, QWY21_03395, QWY21_05275, QWY21_14960, QWY21_16845.
